One subsystem of EMBL GEMs Neisseria weaveri NCTC13585, a genome-scale metabolic model of Neisseria weaveri NCTC13585: 12 reactions and 14 genes.
The model file names no subsystems; reactions are grouped by the subsystem or pathway that their identifiers have in BiGG, VMH, KEGG or MetaCyc, so a group may be only a fragment of its pathway.

1. D-lactate dehydrogenase
   D-Lactate + Ubiquinone-8 → Pyruvate + Ubiquinol-8  (cytosol)
   Genes: WP_004285270.1

2. L-Lactate dehydrogenase (ubiquinone), EC 1.1.2.3
   L-Lactate + Ubiquinone-8 → Pyruvate + Ubiquinol-8  (cytosol)
   Genes: WP_004284909.1 or (WP_004282792.1 and WP_004282793.1 and WP_064130709.1)

3. L-Lactate dehydrogenase (menaquinone), EC 1.1.2.3
   L-Lactate + Menaquinone 8 → Menaquinol 8 + Pyruvate  (cytosol)
   Genes: WP_004284909.1 or (WP_004282792.1 and WP_004282793.1 and WP_064130709.1)

4. NADH dehydrogenase (menaquinone-8 & 0 protons)
   H+ + Menaquinone 8 + NADH → Menaquinol 8 + NAD+  (cytosol)
   Genes: WP_004283138.1

5. NADPH Quinone Reductase (Menaquinone-8)
   H+ + Menaquinone 8 + NADPH → Menaquinol 8 + NADP+  (cytosol)
   Genes: WP_004283138.1

6. NAD transhydrogenase, EC 1.6.1.3
   NAD+ + NADPH → NADH + NADP+  (cytosol)
   Genes: WP_004285473.1 and WP_064130353.1

7. Succinate dehyrdogenase
   FADH2 + Ubiquinone-8 → FAD + Ubiquinol-8  (cytosol)
   Genes: WP_004284112.1 and WP_004284113.1 and WP_004284115.1 and WP_036494297.1

8. Succinate dehydrogenase (irreversible)
   Ubiquinone-8 + Succinate → Fumarate + Ubiquinol-8  (cytosol)
   Genes: WP_004284112.1 and WP_004284113.1 and WP_004284115.1 and WP_036494297.1

9. NAD(P) transhydrogenase, EC 1.6.1.1
   NADH [cytosol] + NADP+ [cytosol] + 2 H+ [extracellular space] → 2 H+ [cytosol] + NAD+ [cytosol] + NADPH [cytosol]
   Genes: WP_004285473.1 and WP_064130353.1

10. NAD(P) transhydrogenase (periplasm), EC 1.6.1.1
   NADH [cytosol] + NADP+ [cytosol] + 2 H+ [periplasm] → 2 H+ [cytosol] + NAD+ [cytosol] + NADPH [cytosol]
   Genes: WP_004285473.1 and WP_064130353.1

11. Trimethylamine N-oxide reductase (demethylmenaquinol 8)
   2-Demethylmenaquinol 8 [cytosol] + H+ [extracellular space] + Trimethylamine N-oxide [extracellular space] → 2-Demethylmenaquinone 8 [cytosol] + H2O [extracellular space] + Trimethylamine [extracellular space]

12. Thioredoxin reductase (NADPH), EC 1.8.1.9
   H+ + NADPH + Oxidized thioredoxin → NADP+ + Reduced thioredoxin  (cytosol)
   Genes: WP_064130596.1 or (WP_004284666.1 and WP_064130596.1)

Subsystem: Oxidative Phosphorylation